Reactions with no subsystem in Aliivibrio sp. (part 2 of 3)
Subsystem of Aliivibrio_sp__A2_bc49__testmultiplegenomes_RAST_fbamodel_SEED_model (TheMEMOLab/SalmonMicrobialGenomeAtlas_SMGA), a genome-scale metabolic model of Aliivibrio sp.. It holds 318 reactions and 246 genes.

104. Phosphatidylserine decarboxylase (n-C14:0) (rxn09198_c0), EC 4.1.1.65
   2 H+ + phosphatidylserine ditetradecanoyl => CO2 + phosphatidylethanolamine ditetradecanoyl  (cytosol_0)
   Genes: Aliivibrio_sp._A2_bc49__testmultiplegenomes.RAST.CDS.2665

105. Phosphatidylglycerol synthase (n-C14:0) (rxn09109_c0), EC 2.7.8.5
   Glycerol-3-phosphate + CDP-1,2-ditetradecanoylglycerol <=> CMP + Phosphatidylglycerophosphate ditetradecanoyl  (cytosol_0)
   Genes: Aliivibrio_sp._A2_bc49__testmultiplegenomes.RAST.CDS.646

106. phosphatidylglycerol phosphate phosphatase (n-C14:0) (rxn09102_c0), EC 3.1.3.27
   H2O + Phosphatidylglycerophosphate ditetradecanoyl => Phosphate + H+ + Phosphatidylglycerol ditetradecanoyl  (cytosol_0)
   Genes: Aliivibrio_sp._A2_bc49__testmultiplegenomes.RAST.CDS.1680 or Aliivibrio_sp._A2_bc49__testmultiplegenomes.RAST.CDS.737

107. Lysophospholipase L1 (2-acylglycerophosphotidate, n-C14:0) (periplasm) (rxn08797_c0), EC 3.1.1.5
   H2O + 1-tetradecanoyl-sn-glycerol 3-phosphate <=> H+ + Glycerol-3-phosphate + Myristic acid  (cytosol_0)
   Genes: (Aliivibrio_sp._A2_bc49__testmultiplegenomes.RAST.CDS.4099 or Aliivibrio_sp._A2_bc49__testmultiplegenomes.RAST.CDS.4148) or (Aliivibrio_sp._A2_bc49__testmultiplegenomes.RAST.CDS.1276 or Aliivibrio_sp._A2_bc49__testmultiplegenomes.RAST.CDS.2522)

108. isotetradecanoyl-glycerol-3-phosphate O-acyltransferase (rxn10207_c0), EC 2.3.1.15
   Glycerol-3-phosphate + fa1coa => CoA + 1-isotetradecanoyl-sn-glycerol 3-phosphate  (cytosol_0)
   Genes: Aliivibrio_sp._A2_bc49__testmultiplegenomes.RAST.CDS.2559

109. myristoyl-glycerol-3-phosphate O-acyltransferase (rxn10203_c0), EC 2.3.1.15
   Glycerol-3-phosphate + Myristoyl-CoA => CoA + 1-tetradecanoyl-sn-glycerol 3-phosphate  (cytosol_0)
   Genes: Aliivibrio_sp._A2_bc49__testmultiplegenomes.RAST.CDS.2559

110. glycerol-3-phosphate acyltransferase (C18:1) (rxn08552_c0), EC 2.3.1.15
   2 H+ + Glycerol-3-phosphate + Octadecenoyl-ACP => ACP + 1-octadec-11-enoyl-sn-glycerol 3-phosphate  (cytosol_0)
   Genes: Aliivibrio_sp._A2_bc49__testmultiplegenomes.RAST.CDS.2559

111. 1-octadec-7-enoyl-sn-glycerol 3-phosphate O-acyltransferase (n-C18:1) (rxn08089_c0), EC 2.3.1.51
   H+ + Octadecenoyl-ACP + 1-octadec-11-enoyl-sn-glycerol 3-phosphate => ACP + 1,2-dioctadec-11-enoyl-sn-glycerol 3-phosphate  (cytosol_0)
   Genes: Aliivibrio_sp._A2_bc49__testmultiplegenomes.RAST.CDS.2016 or Aliivibrio_sp._A2_bc49__testmultiplegenomes.RAST.CDS.2017

112. diacylglycerol kinase (n-C18:1) (rxn08300_c0), EC 2.7.1.107
   ATP + 1,2-Diacyl-sn-glycerol dioctadec-11-enoyl <=> ADP + 1,2-dioctadec-11-enoyl-sn-glycerol 3-phosphate  (cytosol_0)
   Genes: Aliivibrio_sp._A2_bc49__testmultiplegenomes.RAST.CDS.2000

113. CDP-diacylglycerol synthetase (n-C18:1) (rxn08312_c0), EC 2.7.7.41
   CTP + 1,2-dioctadec-11-enoyl-sn-glycerol 3-phosphate => PPi + H+ + CDP-1,2-dioctadec-11-enoylglycerol  (cytosol_0)
   Genes: Aliivibrio_sp._A2_bc49__testmultiplegenomes.RAST.CDS.294

114. Phosphatidylserine syntase (n-C18:1) (rxn09211_c0), EC 2.7.8.8
   L-Serine + CDP-1,2-dioctadec-11-enoylglycerol => CMP + 2 H+ + phosphatidylserine dioctadec-11-enoyl  (cytosol_0)
   Genes: Aliivibrio_sp._A2_bc49__testmultiplegenomes.RAST.CDS.2573

115. Phosphatidylserine decarboxylase (n-C18:1) (rxn09203_c0), EC 4.1.1.65
   2 H+ + phosphatidylserine dioctadec-11-enoyl => CO2 + phosphatidylethanolamine dioctadec-11-enoyl  (cytosol_0)
   Genes: Aliivibrio_sp._A2_bc49__testmultiplegenomes.RAST.CDS.2665

116. Phosphatidylglycerol synthase (n-C14:1) (rxn09110_c0), EC 2.7.8.5
   Glycerol-3-phosphate + CDP-1,2-ditetradec-7-enoylglycerol <=> CMP + Phosphatidylglycerophosphate ditetradec-7-enoyl  (cytosol_0)
   Genes: Aliivibrio_sp._A2_bc49__testmultiplegenomes.RAST.CDS.646

117. phosphatidylglycerol phosphate phosphatase (n-C14:1) (rxn09103_c0), EC 3.1.3.27
   H2O + Phosphatidylglycerophosphate ditetradec-7-enoyl => Phosphate + H+ + Phosphatidylglycerol ditetradec-7-enoyl  (cytosol_0)
   Genes: Aliivibrio_sp._A2_bc49__testmultiplegenomes.RAST.CDS.1680 or Aliivibrio_sp._A2_bc49__testmultiplegenomes.RAST.CDS.737

118. Lysophospholipase L2 (2-acylglycerophosphotidate, n-C14:0) (rxn08818_c0), EC 3.1.1.5
   H2O + 2-tetradecanoyl-sn-glycerol 3-phosphate <=> 2 H+ + Glycerol-3-phosphate + Myristic acid  (cytosol_0)
   Genes: (Aliivibrio_sp._A2_bc49__testmultiplegenomes.RAST.CDS.4148 or Aliivibrio_sp._A2_bc49__testmultiplegenomes.RAST.CDS.4099) or (Aliivibrio_sp._A2_bc49__testmultiplegenomes.RAST.CDS.2522 or Aliivibrio_sp._A2_bc49__testmultiplegenomes.RAST.CDS.1276)

119. Glycerophosphodiester phosphodiesterase (Glycerophosphoserine) (rxn08668_c0), EC 3.1.4.46
   H2O + Glycerophosphoserine <=> L-Serine + H+ + Glycerol-3-phosphate  (cytosol_0)
   Genes: Aliivibrio_sp._A2_bc49__testmultiplegenomes.RAST.CDS.2935

120. isohexadecanoyl-CDPdiacylglycerol-serine O-phosphatidyltransferase (rxn10231_c0), EC 2.7.8.8
   L-Serine + CDP-1,2-diisohexadecanoylglycerol => CMP + 2 H+ + Diisohexadecanoylphosphatidylserine  (cytosol_0)
   Genes: Aliivibrio_sp._A2_bc49__testmultiplegenomes.RAST.CDS.2573

121. isohexadecanoyl-phosphatidylserine decarboxylase (rxn10237_c0), EC 4.1.1.65
   2 H+ + Diisohexadecanoylphosphatidylserine => CO2 + Diisohexadecanoylphosphatidylethanolamine  (cytosol_0)
   Genes: Aliivibrio_sp._A2_bc49__testmultiplegenomes.RAST.CDS.2665

122. isotetradecanoyl-CDPdiacylglycerol-serine O-phosphatidyltransferase (rxn10228_c0), EC 2.7.8.8
   L-Serine + CDP-1,2-diisotetradecanoylglycerol => CMP + 2 H+ + Diisotetradecanoylphosphatidylserine  (cytosol_0)
   Genes: Aliivibrio_sp._A2_bc49__testmultiplegenomes.RAST.CDS.2573

123. isotetradecanoyl-phosphatidylserine decarboxylase (rxn10234_c0), EC 4.1.1.65
   2 H+ + Diisotetradecanoylphosphatidylserine => CO2 + Diisotetradecanoylphosphatidylethanolamine  (cytosol_0)
   Genes: Aliivibrio_sp._A2_bc49__testmultiplegenomes.RAST.CDS.2665

124. Phosphatidylserine syntase (n-C16:1) (rxn09209_c0), EC 2.7.8.8
   L-Serine + CDP-1,2-dihexadec-9-enoylglycerol => CMP + 2 H+ + phosphatidylserine dihexadec-9-enoyl  (cytosol_0)
   Genes: Aliivibrio_sp._A2_bc49__testmultiplegenomes.RAST.CDS.2573

125. Phosphatidylserine decarboxylase (n-C16:1) (rxn09201_c0), EC 4.1.1.65
   2 H+ + phosphatidylserine dihexadec-9-enoyl => CO2 + phosphatidylethanolamine dihexadec-9enoyl  (cytosol_0)
   Genes: Aliivibrio_sp._A2_bc49__testmultiplegenomes.RAST.CDS.2665

126. anteisopentadecanoyl-CDPdiacylglycerol-serine O-phosphatidyltransferase (rxn10230_c0), EC 2.7.8.8
   L-Serine + CDP-1,2-dianteisopentadecanoylglycerol => CMP + 2 H+ + Dianteisopentadecanoylphosphatidylserine  (cytosol_0)
   Genes: Aliivibrio_sp._A2_bc49__testmultiplegenomes.RAST.CDS.2573

127. anteisopentadecanoyl-phosphatidylserine decarboxylase (rxn10236_c0), EC 4.1.1.65
   2 H+ + Dianteisopentadecanoylphosphatidylserine => CO2 + Dianteisopentadecanoylphosphatidylethanolamine  (cytosol_0)
   Genes: Aliivibrio_sp._A2_bc49__testmultiplegenomes.RAST.CDS.2665

128. anteisoheptadecanoyl-CDPdiacylglycerol-serine O-phosphatidyltransferase (rxn10227_c0), EC 2.7.8.8
   L-Serine + CDP-1,2-dianteisoheptadecanoylglycerol => CMP + 2 H+ + Dianteisoheptadecanoylphosphatidylserine  (cytosol_0)
   Genes: Aliivibrio_sp._A2_bc49__testmultiplegenomes.RAST.CDS.2573

129. anteisoheptadecanoyl-phosphatidylserine decarboxylase (rxn10233_c0), EC 4.1.1.65
   2 H+ + Dianteisoheptadecanoylphosphatidylserine => CO2 + Dianteisoheptadecanoylphosphatidylethanolamine  (cytosol_0)
   Genes: Aliivibrio_sp._A2_bc49__testmultiplegenomes.RAST.CDS.2665

130. Phosphatidylserine syntase (n-C18:0) (rxn09210_c0), EC 2.7.8.8
   L-Serine + CDP-1,2-dioctadecanoylglycerol => CMP + 2 H+ + phosphatidylserine dioctadecanoyl  (cytosol_0)
   Genes: Aliivibrio_sp._A2_bc49__testmultiplegenomes.RAST.CDS.2573

131. Phosphatidylserine decarboxylase (n-C18:0) (rxn09202_c0), EC 4.1.1.65
   2 H+ + phosphatidylserine dioctadecanoyl => CO2 + phosphatidylethanolamine dioctadecanoyl  (cytosol_0)
   Genes: Aliivibrio_sp._A2_bc49__testmultiplegenomes.RAST.CDS.2665

132. Phosphatidylserine syntase (n-C12:0) (rxn09205_c0), EC 2.7.8.8
   L-Serine + CDP-1,2-didodecanoylglycerol => CMP + 2 H+ + phosphatidylserine didodecanoyl  (cytosol_0)
   Genes: Aliivibrio_sp._A2_bc49__testmultiplegenomes.RAST.CDS.2573

133. Phosphatidylserine decarboxylase (n-C12:0) (rxn09197_c0), EC 4.1.1.65
   2 H+ + phosphatidylserine didodecanoyl => CO2 + phosphatidylethanolamine didodecanoyl  (cytosol_0)
   Genes: Aliivibrio_sp._A2_bc49__testmultiplegenomes.RAST.CDS.2665

134. isopentadecanoyl-CDPdiacylglycerol-serine O-phosphatidyltransferase (rxn10229_c0), EC 2.7.8.8
   L-Serine + CDP-1,2-diisopentadecanoylglycerol => CMP + 2 H+ + Diisopentadecanoylphosphatidylserine  (cytosol_0)
   Genes: Aliivibrio_sp._A2_bc49__testmultiplegenomes.RAST.CDS.2573

135. isopentadecanoyl-phosphatidylserine decarboxylase (rxn10235_c0), EC 4.1.1.65
   2 H+ + Diisopentadecanoylphosphatidylserine => CO2 + Diisopentadecanoylphosphatidylethanolamine  (cytosol_0)
   Genes: Aliivibrio_sp._A2_bc49__testmultiplegenomes.RAST.CDS.2665

136. isoheptadecanoyl-CDPdiacylglycerol-serine O-phosphatidyltransferase (rxn10226_c0), EC 2.7.8.8
   L-Serine + CDP-1,2-diisoheptadecanoylglycerol => CMP + 2 H+ + Diisoheptadecanoylphosphatidylserine  (cytosol_0)
   Genes: Aliivibrio_sp._A2_bc49__testmultiplegenomes.RAST.CDS.2573

137. isoheptadecanoyl-phosphatidylserine decarboxylase (rxn10232_c0), EC 4.1.1.65
   2 H+ + Diisoheptadecanoylphosphatidylserine => CO2 + Diisoheptadecanoylphosphatidylethanolamine  (cytosol_0)
   Genes: Aliivibrio_sp._A2_bc49__testmultiplegenomes.RAST.CDS.2665

138. Phosphatidylserine syntase (n-C14:1) (rxn09207_c0), EC 2.7.8.8
   L-Serine + CDP-1,2-ditetradec-7-enoylglycerol => CMP + 2 H+ + phosphatidylserine ditetradec-7-enoyl  (cytosol_0)
   Genes: Aliivibrio_sp._A2_bc49__testmultiplegenomes.RAST.CDS.2573

139. Phosphatidylserine decarboxylase (n-C14:1) (rxn09199_c0), EC 4.1.1.65
   2 H+ + phosphatidylserine ditetradec-7-enoyl => CO2 + phosphatidylethanolamine ditetradec-7-enoyl  (cytosol_0)
   Genes: Aliivibrio_sp._A2_bc49__testmultiplegenomes.RAST.CDS.2665

140. Phosphatidylserine syntase (n-C16:0) (rxn09208_c0), EC 2.7.8.8
   L-Serine + CDP-1,2-dihexadecanoylglycerol => CMP + 2 H+ + phosphatidylserine dihexadecanoyl  (cytosol_0)
   Genes: Aliivibrio_sp._A2_bc49__testmultiplegenomes.RAST.CDS.2573

141. Phosphatidylserine decarboxylase (n-C16:0) (rxn09200_c0), EC 4.1.1.65
   2 H+ + phosphatidylserine dihexadecanoyl => CO2 + phosphatidylethanolamine dihexadecanoyl  (cytosol_0)
   Genes: Aliivibrio_sp._A2_bc49__testmultiplegenomes.RAST.CDS.2665

142. anteisoheptadecanoyl-glycerol-3-phosphate O-acyltransferase (rxn10206_c0), EC 2.3.1.15
   Glycerol-3-phosphate + fa12coa => CoA + 1-anteisoheptadecanoyl-sn-glycerol 3-phosphate  (cytosol_0)
   Genes: Aliivibrio_sp._A2_bc49__testmultiplegenomes.RAST.CDS.2559

143. glycerol 3 phosphate acyl coa acyltransferase 16 0 (rxn10202_c0), EC 2.3.1.15
   H+ + Glycerol-3-phosphate + Palmitoyl-CoA => CoA + 1-hexadecanoyl-sn-glycerol 3-phosphate  (cytosol_0)
   Genes: Aliivibrio_sp._A2_bc49__testmultiplegenomes.RAST.CDS.2559

144. anteisoheptadecanoyl-CDPdiacylglycerol:sn-glycerol-3-phosphate 3-phosphatidyltransferase (rxn10260_c0), EC 2.7.8.5
   Glycerol-3-phosphate + CDP-1,2-dianteisoheptadecanoylglycerol <=> CMP + Dianteisoheptadecanoylphosphatidylglycerophosphate  (cytosol_0)
   Genes: Aliivibrio_sp._A2_bc49__testmultiplegenomes.RAST.CDS.646

145. anteisoheptadecanoyl-Phosphatidylglycerophosphate phosphohydrolase (rxn10266_c0), EC 3.1.3.27
   H2O + Dianteisoheptadecanoylphosphatidylglycerophosphate => Phosphate + H+ + Dianteisoheptadecanoylphosphatidylglycerol  (cytosol_0)
   Genes: Aliivibrio_sp._A2_bc49__testmultiplegenomes.RAST.CDS.1680 or Aliivibrio_sp._A2_bc49__testmultiplegenomes.RAST.CDS.737

146. isoheptadecanoyl-CDPdiacylglycerol:sn-glycerol-3-phosphate 3-phosphatidyltransferase (rxn10259_c0), EC 2.7.8.5
   Glycerol-3-phosphate + CDP-1,2-diisoheptadecanoylglycerol <=> CMP + Diisoheptadecanoylphosphatidylglycerophosphate  (cytosol_0)
   Genes: Aliivibrio_sp._A2_bc49__testmultiplegenomes.RAST.CDS.646

147. isoheptadecanoyl-Phosphatidylglycerophosphate phosphohydrolase (rxn10265_c0), EC 3.1.3.27
   H2O + Diisoheptadecanoylphosphatidylglycerophosphate => Phosphate + H+ + Diisoheptadecanoylphosphatidylglycerol  (cytosol_0)
   Genes: Aliivibrio_sp._A2_bc49__testmultiplegenomes.RAST.CDS.1680 or Aliivibrio_sp._A2_bc49__testmultiplegenomes.RAST.CDS.737

148. Lysophospholipase L1 (2-acylglycerophosphotidate, n-C16:1) (periplasm) (rxn08800_c0), EC 3.1.1.5
   H2O + 1-hexadec-9-enoyl-sn-glycerol 3-phosphate <=> 2 H+ + Glycerol-3-phosphate + hexadecenoate  (cytosol_0)
   Genes: (Aliivibrio_sp._A2_bc49__testmultiplegenomes.RAST.CDS.4099 or Aliivibrio_sp._A2_bc49__testmultiplegenomes.RAST.CDS.4148) or (Aliivibrio_sp._A2_bc49__testmultiplegenomes.RAST.CDS.1276 or Aliivibrio_sp._A2_bc49__testmultiplegenomes.RAST.CDS.2522)

149. isotetradecanoyl-CDPdiacylglycerol:sn-glycerol-3-phosphate 3-phosphatidyltransferase (rxn10261_c0), EC 2.7.8.5
   Glycerol-3-phosphate + CDP-1,2-diisotetradecanoylglycerol <=> CMP + Diisotetradecanoylphosphatidylglycerophosphate  (cytosol_0)
   Genes: Aliivibrio_sp._A2_bc49__testmultiplegenomes.RAST.CDS.646

150. isotetradecanoyl-Phosphatidylglycerophosphate phosphohydrolase (rxn10267_c0), EC 3.1.3.27
   H2O + Diisotetradecanoylphosphatidylglycerophosphate => Phosphate + H+ + Diisotetradecanoylphosphatidylglycerol  (cytosol_0)
   Genes: Aliivibrio_sp._A2_bc49__testmultiplegenomes.RAST.CDS.1680 or Aliivibrio_sp._A2_bc49__testmultiplegenomes.RAST.CDS.737

151. Phosphatidylglycerol synthase (n-C12:0) (rxn09108_c0), EC 2.7.8.5
   Glycerol-3-phosphate + CDP-1,2-didodecanoylglycerol <=> CMP + Phosphatidylglycerophosphate didodecanoyl  (cytosol_0)
   Genes: Aliivibrio_sp._A2_bc49__testmultiplegenomes.RAST.CDS.646

152. phosphatidylglycerol phosphate phosphatase (n-C14:0) (rxn09101_c0), EC 3.1.3.27
   H2O + Phosphatidylglycerophosphate didodecanoyl => Phosphate + H+ + Phosphatidylglycerol didodecanoyl  (cytosol_0)
   Genes: Aliivibrio_sp._A2_bc49__testmultiplegenomes.RAST.CDS.1680 or Aliivibrio_sp._A2_bc49__testmultiplegenomes.RAST.CDS.737

153. Phosphatidylglycerol synthase (n-C16:1) (rxn09112_c0), EC 2.7.8.5
   Glycerol-3-phosphate + CDP-1,2-dihexadec-9-enoylglycerol <=> CMP + Phosphatidylglycerophosphate dihexadec-9-enoyl  (cytosol_0)
   Genes: Aliivibrio_sp._A2_bc49__testmultiplegenomes.RAST.CDS.646

154. phosphatidylglycerol phosphate phosphatase (n-C16:1) (rxn09105_c0), EC 3.1.3.27
   H2O + Phosphatidylglycerophosphate dihexadec-9-enoyl => Phosphate + H+ + Phosphatidylglycerol dihexadec-9-enoyl  (cytosol_0)
   Genes: Aliivibrio_sp._A2_bc49__testmultiplegenomes.RAST.CDS.1680 or Aliivibrio_sp._A2_bc49__testmultiplegenomes.RAST.CDS.737

155. Lysophospholipase L1 (2-acylglycerophosphoglycerol, n-C16:1) (periplasm) (rxn08814_c0), EC 3.1.1.5
   H2O + 1-Acyl-sn-glycero-3-phosphoglycerol hexadec-9-enoyl <=> H+ + Glycerophosphoglycerol + hexadecenoate  (cytosol_0)
   Genes: (Aliivibrio_sp._A2_bc49__testmultiplegenomes.RAST.CDS.4099 or Aliivibrio_sp._A2_bc49__testmultiplegenomes.RAST.CDS.4148) or (Aliivibrio_sp._A2_bc49__testmultiplegenomes.RAST.CDS.1276 or Aliivibrio_sp._A2_bc49__testmultiplegenomes.RAST.CDS.2522)

156. Glycerophosphodiester phosphodiesterase (Glycerophosphoglycerol) (rxn08669_c0), EC 3.1.4.46
   H2O + Glycerophosphoglycerol => H+ + Glycerol-3-phosphate + Glycerol  (cytosol_0)
   Genes: Aliivibrio_sp._A2_bc49__testmultiplegenomes.RAST.CDS.2935

157. Lysophospholipase L2 (2-acylglycerophosphoglycerol, n-C12:0) (rxn08845_c0), EC 3.1.1.5
   H2O + 2-Acyl-sn-glycero-3-phosphoglycerol dodecanoyl <=> H+ + ddca + Glycerophosphoglycerol  (cytosol_0)
   Genes: (Aliivibrio_sp._A2_bc49__testmultiplegenomes.RAST.CDS.4148 or Aliivibrio_sp._A2_bc49__testmultiplegenomes.RAST.CDS.4099) or (Aliivibrio_sp._A2_bc49__testmultiplegenomes.RAST.CDS.1276 or Aliivibrio_sp._A2_bc49__testmultiplegenomes.RAST.CDS.2522)

158. Lysophospholipase L1 (2-acylglycerophosphoethanolamine, n-C12:0) (periplasm) (rxn08803_c0), EC 3.1.1.5
   H2O + 1-Acyl-sn-glycero-3-phosphoethanolamine dodecanoyl <=> H+ + Glycerophosphoethanolamine + ddca  (cytosol_0)
   Genes: (Aliivibrio_sp._A2_bc49__testmultiplegenomes.RAST.CDS.4148 or Aliivibrio_sp._A2_bc49__testmultiplegenomes.RAST.CDS.4099) or (Aliivibrio_sp._A2_bc49__testmultiplegenomes.RAST.CDS.1276 or Aliivibrio_sp._A2_bc49__testmultiplegenomes.RAST.CDS.2522)

159. Lysophospholipase L2 (2-acylglycerophosphoethanolamine, n-C18:1) (rxn08844_c0), EC 3.1.1.5
   H2O + 2-Acyl-sn-glycero-3-phosphoethanolamine octadec-11-enoyl <=> H+ + Glycerophosphoethanolamine + octadecenoate  (cytosol_0)
   Genes: (Aliivibrio_sp._A2_bc49__testmultiplegenomes.RAST.CDS.4099 or Aliivibrio_sp._A2_bc49__testmultiplegenomes.RAST.CDS.4148) or (Aliivibrio_sp._A2_bc49__testmultiplegenomes.RAST.CDS.1276 or Aliivibrio_sp._A2_bc49__testmultiplegenomes.RAST.CDS.2522)

160. Lysophospholipase L2 (2-acylglycerophosphoethanolamine, n-C18:0) (rxn08843_c0), EC 3.1.1.5
   H2O + 2-Acyl-sn-glycero-3-phosphoethanolamine (n-C18:0) <=> H+ + Glycerophosphoethanolamine + ocdca  (cytosol_0)
   Genes: (Aliivibrio_sp._A2_bc49__testmultiplegenomes.RAST.CDS.4148 or Aliivibrio_sp._A2_bc49__testmultiplegenomes.RAST.CDS.4099) or (Aliivibrio_sp._A2_bc49__testmultiplegenomes.RAST.CDS.2522 or Aliivibrio_sp._A2_bc49__testmultiplegenomes.RAST.CDS.1276)

161. Lysophospholipase L1 (2-acylglycerophosphoethanolamine, n-C14:0) (periplasm) (rxn08804_c0), EC 3.1.1.5
   H2O + 1-Acyl-sn-glycero-3-phosphoethanolamine tetradecanoyl <=> H+ + Glycerophosphoethanolamine + Myristic acid  (cytosol_0)
   Genes: (Aliivibrio_sp._A2_bc49__testmultiplegenomes.RAST.CDS.4148 or Aliivibrio_sp._A2_bc49__testmultiplegenomes.RAST.CDS.4099) or (Aliivibrio_sp._A2_bc49__testmultiplegenomes.RAST.CDS.2522 or Aliivibrio_sp._A2_bc49__testmultiplegenomes.RAST.CDS.1276)

162. Lysophospholipase L1 (2-acylglycerophosphoethanolamine, n-C16:0) (periplasm) (rxn08806_c0), EC 3.1.1.5
   H2O + 1-Acyl-sn-glycero-3-phosphoethanolamine hexadecanoyl <=> H+ + Palmitate + Glycerophosphoethanolamine  (cytosol_0)
   Genes: (Aliivibrio_sp._A2_bc49__testmultiplegenomes.RAST.CDS.4148 or Aliivibrio_sp._A2_bc49__testmultiplegenomes.RAST.CDS.4099) or (Aliivibrio_sp._A2_bc49__testmultiplegenomes.RAST.CDS.1276 or Aliivibrio_sp._A2_bc49__testmultiplegenomes.RAST.CDS.2522)

163. Lysophospholipase L1 (2-acylglycerophosphoglycerol, n-C16:0) (periplasm) (rxn08813_c0), EC 3.1.1.5
   H2O + 1-Acyl-sn-glycero-3-phosphoglycerol hexadecanoyl <=> H+ + Palmitate + Glycerophosphoglycerol  (cytosol_0)
   Genes: (Aliivibrio_sp._A2_bc49__testmultiplegenomes.RAST.CDS.4148 or Aliivibrio_sp._A2_bc49__testmultiplegenomes.RAST.CDS.4099) or (Aliivibrio_sp._A2_bc49__testmultiplegenomes.RAST.CDS.2522 or Aliivibrio_sp._A2_bc49__testmultiplegenomes.RAST.CDS.1276)

164. Lysophospholipase L1 (2-acylglycerophosphoglycerol, n-C18:0) (periplasm) (rxn08815_c0), EC 3.1.1.5
   H2O + 1-Acyl-sn-glycero-3-phosphoglycerol octadecanoyl <=> H+ + ocdca + Glycerophosphoglycerol  (cytosol_0)
   Genes: (Aliivibrio_sp._A2_bc49__testmultiplegenomes.RAST.CDS.4099 or Aliivibrio_sp._A2_bc49__testmultiplegenomes.RAST.CDS.4148) or (Aliivibrio_sp._A2_bc49__testmultiplegenomes.RAST.CDS.1276 or Aliivibrio_sp._A2_bc49__testmultiplegenomes.RAST.CDS.2522)

165. 2-acyl-glycerophospho-ethanolamine acyltransferase (n-C18:0) (rxn07951_c0), EC 2.3.1.40
   ATP + ocdca + 2-Acyl-sn-glycero-3-phosphoethanolamine (n-C18:0) => PPi + AMP + H+ + phosphatidylethanolamine dioctadecanoyl  (cytosol_0)
   Genes: Aliivibrio_sp._A2_bc49__testmultiplegenomes.RAST.CDS.604

166. 2-acyl-glycerophospho-glycerol acyltransferase (n-C18:0) (rxn07965_c0), EC 2.3.1.40
   ATP + ocdca + 2-Acyl-sn-glycero-3-phosphoglycerol octadecanoyl => PPi + AMP + H+ + Phosphatidylglycerol dioctadecanoyl  (cytosol_0)
   Genes: Aliivibrio_sp._A2_bc49__testmultiplegenomes.RAST.CDS.604

167. Phospholipase A1 (phosphatidate, n-C18:0) (periplasm) (rxn09128_c0), EC 3.1.1.32
   H2O + 1,2-dioctadecanoyl-sn-glycerol 3-phosphate <=> H+ + ocdca + 2-octadecanoyl-sn-glycerol 3-phosphate  (cytosol_0)
   Genes: Aliivibrio_sp._A2_bc49__testmultiplegenomes.RAST.CDS.728

168. Lysophospholipase L2 (2-acylglycerophosphoglycerol, n-C18:0) (rxn08850_c0), EC 3.1.1.5
   H2O + 2-Acyl-sn-glycero-3-phosphoglycerol octadecanoyl <=> H+ + ocdca + Glycerophosphoglycerol  (cytosol_0)
   Genes: (Aliivibrio_sp._A2_bc49__testmultiplegenomes.RAST.CDS.4099 or Aliivibrio_sp._A2_bc49__testmultiplegenomes.RAST.CDS.4148) or (Aliivibrio_sp._A2_bc49__testmultiplegenomes.RAST.CDS.2522 or Aliivibrio_sp._A2_bc49__testmultiplegenomes.RAST.CDS.1276)

169. Lysophospholipase L1 (2-acylglycerophosphoglycerol, n-C14:1) (periplasm) (rxn08812_c0), EC 3.1.1.5
   H2O + 1-Acyl-sn-glycero-3-phosphoglycerol tetradec-7-enoyl <=> H+ + Glycerophosphoglycerol + tetradecenoate  (cytosol_0)
   Genes: (Aliivibrio_sp._A2_bc49__testmultiplegenomes.RAST.CDS.4148 or Aliivibrio_sp._A2_bc49__testmultiplegenomes.RAST.CDS.4099) or (Aliivibrio_sp._A2_bc49__testmultiplegenomes.RAST.CDS.1276 or Aliivibrio_sp._A2_bc49__testmultiplegenomes.RAST.CDS.2522)

170. Lysophospholipase L2 (2-acylglycerophosphoglycerol, n-C14:0) (rxn08846_c0), EC 3.1.1.5
   H2O + 2-Acyl-sn-glycero-3-phosphoglycerol tetradecanoyl <=> H+ + Glycerophosphoglycerol + Myristic acid  (cytosol_0)
   Genes: (Aliivibrio_sp._A2_bc49__testmultiplegenomes.RAST.CDS.4099 or Aliivibrio_sp._A2_bc49__testmultiplegenomes.RAST.CDS.4148) or (Aliivibrio_sp._A2_bc49__testmultiplegenomes.RAST.CDS.2522 or Aliivibrio_sp._A2_bc49__testmultiplegenomes.RAST.CDS.1276)

171. Lysophospholipase L2 (2-acylglycerophosphoglycerol, n-C18:1) (rxn08851_c0), EC 3.1.1.5
   H2O + 2-Acyl-sn-glycero-3-phosphoglycerol octadec-11-enoyl <=> H+ + Glycerophosphoglycerol + octadecenoate  (cytosol_0)
   Genes: (Aliivibrio_sp._A2_bc49__testmultiplegenomes.RAST.CDS.4148 or Aliivibrio_sp._A2_bc49__testmultiplegenomes.RAST.CDS.4099) or (Aliivibrio_sp._A2_bc49__testmultiplegenomes.RAST.CDS.2522 or Aliivibrio_sp._A2_bc49__testmultiplegenomes.RAST.CDS.1276)

172. Lysophospholipase L1 (2-acylglycerophosphoglycerol, n-C12:0) (periplasm) (rxn08810_c0), EC 3.1.1.5
   H2O + 1-Acyl-sn-glycero-3-phosphoglycerol dodecanoyl <=> H+ + ddca + Glycerophosphoglycerol  (cytosol_0)
   Genes: (Aliivibrio_sp._A2_bc49__testmultiplegenomes.RAST.CDS.4099 or Aliivibrio_sp._A2_bc49__testmultiplegenomes.RAST.CDS.4148) or (Aliivibrio_sp._A2_bc49__testmultiplegenomes.RAST.CDS.1276 or Aliivibrio_sp._A2_bc49__testmultiplegenomes.RAST.CDS.2522)

173. Lysophospholipase L1 (2-acylglycerophosphoglycerol, n-C14:0) (periplasm) (rxn08811_c0), EC 3.1.1.5
   H2O + 1-Acyl-sn-glycero-3-phosphoglycerol tetradecanoyl <=> H+ + Glycerophosphoglycerol + Myristic acid  (cytosol_0)
   Genes: (Aliivibrio_sp._A2_bc49__testmultiplegenomes.RAST.CDS.4099 or Aliivibrio_sp._A2_bc49__testmultiplegenomes.RAST.CDS.4148) or (Aliivibrio_sp._A2_bc49__testmultiplegenomes.RAST.CDS.1276 or Aliivibrio_sp._A2_bc49__testmultiplegenomes.RAST.CDS.2522)

174. Lysophospholipase L1 (2-acylglycerophosphoglycerol, n-C18:1) (periplasm) (rxn08816_c0), EC 3.1.1.5
   H2O + 1-Acyl-sn-glycero-3-phosphoglycerol octadec-11-enoyl <=> H+ + Glycerophosphoglycerol + octadecenoate  (cytosol_0)
   Genes: (Aliivibrio_sp._A2_bc49__testmultiplegenomes.RAST.CDS.4148 or Aliivibrio_sp._A2_bc49__testmultiplegenomes.RAST.CDS.4099) or (Aliivibrio_sp._A2_bc49__testmultiplegenomes.RAST.CDS.1276 or Aliivibrio_sp._A2_bc49__testmultiplegenomes.RAST.CDS.2522)

175. Lysophospholipase L2 (2-acylglycerophosphoglycerol, n-C16:1) (rxn08849_c0), EC 3.1.1.5
   H2O + 2-Acyl-sn-glycero-3-phosphoglycerol hexadec-9-enoyl <=> H+ + Glycerophosphoglycerol + hexadecenoate  (cytosol_0)
   Genes: (Aliivibrio_sp._A2_bc49__testmultiplegenomes.RAST.CDS.4148 or Aliivibrio_sp._A2_bc49__testmultiplegenomes.RAST.CDS.4099) or (Aliivibrio_sp._A2_bc49__testmultiplegenomes.RAST.CDS.1276 or Aliivibrio_sp._A2_bc49__testmultiplegenomes.RAST.CDS.2522)

176. 2-acyl-glycerophospho-glycerol acyltransferase (n-C16:1) (rxn07964_c0), EC 2.3.1.40
   ATP + hexadecenoate + 2-Acyl-sn-glycero-3-phosphoglycerol hexadec-9-enoyl => PPi + AMP + H+ + Phosphatidylglycerol dihexadec-9-enoyl  (cytosol_0)
   Genes: Aliivibrio_sp._A2_bc49__testmultiplegenomes.RAST.CDS.604

177. fatty-acid--CoA ligase (hexadecenoate), peroxisomal (rxn09450_c0)
   ATP + CoA + hexadecenoate => PPi + AMP + Hexadecenoyl-CoA  (cytosol_0)
   Genes: Aliivibrio_sp._A2_bc49__testmultiplegenomes.RAST.CDS.1868 or Aliivibrio_sp._A2_bc49__testmultiplegenomes.RAST.CDS.563 or Aliivibrio_sp._A2_bc49__testmultiplegenomes.RAST.CDS.21 or Aliivibrio_sp._A2_bc49__testmultiplegenomes.RAST.CDS.12

178. Lysophospholipase L2 (2-acylglycerophosphoethanolamine, n-C16:1) (rxn08842_c0), EC 3.1.1.5
   H2O + 2-Acyl-sn-glycero-3-phosphoethanolamine hexadec-9-enoyl <=> H+ + Glycerophosphoethanolamine + hexadecenoate  (cytosol_0)
   Genes: (Aliivibrio_sp._A2_bc49__testmultiplegenomes.RAST.CDS.4099 or Aliivibrio_sp._A2_bc49__testmultiplegenomes.RAST.CDS.4148) or (Aliivibrio_sp._A2_bc49__testmultiplegenomes.RAST.CDS.1276 or Aliivibrio_sp._A2_bc49__testmultiplegenomes.RAST.CDS.2522)

179. Lysophospholipase L1 (2-acylglycerophosphoethanolamine, n-C14:1) (periplasm) (rxn08805_c0), EC 3.1.1.5
   H2O + 1-Acyl-sn-glycero-3-phosphoethanolamine tetradec-7-enoyl <=> H+ + Glycerophosphoethanolamine + tetradecenoate  (cytosol_0)
   Genes: (Aliivibrio_sp._A2_bc49__testmultiplegenomes.RAST.CDS.4099 or Aliivibrio_sp._A2_bc49__testmultiplegenomes.RAST.CDS.4148) or (Aliivibrio_sp._A2_bc49__testmultiplegenomes.RAST.CDS.1276 or Aliivibrio_sp._A2_bc49__testmultiplegenomes.RAST.CDS.2522)

180. 2-acyl-glycerophospho-ethanolamine acyltransferase (n-C14:1) (rxn07948_c0), EC 2.3.1.40
   ATP + tetradecenoate + 2-Acyl-sn-glycero-3-phosphoethanolamine tetradec-7-enoyl => PPi + AMP + H+ + phosphatidylethanolamine ditetradec-7-enoyl  (cytosol_0)
   Genes: Aliivibrio_sp._A2_bc49__testmultiplegenomes.RAST.CDS.604

181. 2-acyl-glycerophospho-glycerol acyltransferase (n-C18:1) (rxn07966_c0), EC 2.3.1.40
   ATP + octadecenoate + 2-Acyl-sn-glycero-3-phosphoglycerol octadec-11-enoyl => PPi + AMP + H+ + Phosphatidylglycerol dioctadec-11-enoyl  (cytosol_0)
   Genes: Aliivibrio_sp._A2_bc49__testmultiplegenomes.RAST.CDS.604

182. 2-acyl-glycerophospho-ethanolamine acyltransferase (n-C18:1) (rxn07952_c0), EC 2.3.1.40
   ATP + octadecenoate + 2-Acyl-sn-glycero-3-phosphoethanolamine octadec-11-enoyl => PPi + AMP + H+ + phosphatidylethanolamine dioctadec-11-enoyl  (cytosol_0)
   Genes: Aliivibrio_sp._A2_bc49__testmultiplegenomes.RAST.CDS.604

183. fatty-acid--CoA ligase (octadecenoate) (rxn09448_c0)
   ATP + CoA + octadecenoate => PPi + AMP + Octadecenoyl-CoA  (cytosol_0)
   Genes: Aliivibrio_sp._A2_bc49__testmultiplegenomes.RAST.CDS.12 or Aliivibrio_sp._A2_bc49__testmultiplegenomes.RAST.CDS.1868 or Aliivibrio_sp._A2_bc49__testmultiplegenomes.RAST.CDS.21 or Aliivibrio_sp._A2_bc49__testmultiplegenomes.RAST.CDS.563

184. DNA replication (rxn13783_c0)
   => DNA replication  (cytosol_0)
   Genes: (Aliivibrio_sp._A2_bc49__testmultiplegenomes.RAST.CDS.3140 or Aliivibrio_sp._A2_bc49__testmultiplegenomes.RAST.CDS.315) or (Aliivibrio_sp._A2_bc49__testmultiplegenomes.RAST.CDS.304 and Aliivibrio_sp._A2_bc49__testmultiplegenomes.RAST.CDS.1138 and Aliivibrio_sp._A2_bc49__testmultiplegenomes.RAST.CDS.2427 and (Aliivibrio_sp._A2_bc49__testmultiplegenomes.RAST.CDS.2423 or Aliivibrio_sp._A2_bc49__testmultiplegenomes.RAST.CDS.2424) and Aliivibrio_sp._A2_bc49__testmultiplegenomes.RAST.CDS.2426 and Aliivibrio_sp._A2_bc49__testmultiplegenomes.RAST.CDS.586 and Aliivibrio_sp._A2_bc49__testmultiplegenomes.RAST.CDS.2065 and Aliivibrio_sp._A2_bc49__testmultiplegenomes.RAST.CDS.1629 and Aliivibrio_sp._A2_bc49__testmultiplegenomes.RAST.CDS.529 and (Aliivibrio_sp._A2_bc49__testmultiplegenomes.RAST.CDS.1 or Aliivibrio_sp._A2_bc49__testmultiplegenomes.RAST.CDS.2724) and Aliivibrio_sp._A2_bc49__testmultiplegenomes.RAST.CDS.1303) or Aliivibrio_sp._A2_bc49__testmultiplegenomes.RAST.CDS.643 or Aliivibrio_sp._A2_bc49__testmultiplegenomes.RAST.CDS.1905 or Aliivibrio_sp._A2_bc49__testmultiplegenomes.RAST.CDS.2006 or Aliivibrio_sp._A2_bc49__testmultiplegenomes.RAST.CDS.25

185. Sulfate adenyltransferase (rxn09240_c0)
   H2O + ATP + GTP + Sulfate => Phosphate + PPi + GDP + H+ + APS  (cytosol_0)
   Genes: Aliivibrio_sp._A2_bc49__testmultiplegenomes.RAST.CDS.2100 and Aliivibrio_sp._A2_bc49__testmultiplegenomes.RAST.CDS.2099

186. O-Succinylbenzoyl-CoA 1,4-dihydroxy-2-naphthoate-lyase (rxn02898_c0), EC 4.1.3.36
   Succinylbenzoyl-CoA => CoA + 1-4-Dihydroxy-2-naphthoate  (cytosol_0)
   Genes: Aliivibrio_sp._A2_bc49__testmultiplegenomes.RAST.CDS.601

187. 12-methyl-3-hydroxy-tetra-decanoyl-ACP hydro-lyase (rxn05377_c0), EC 4.2.1.0
   12-methyl-3-hydroxy-tetra-decanoyl-ACP <=> H2O + 12-methyl-trans-tetra-dec-2-enoyl-ACP  (cytosol_0)
   Genes: Aliivibrio_sp._A2_bc49__testmultiplegenomes.RAST.CDS.1049

188. P1 P5 bis5 adenosylpentaphosphate nucleotidohydrolase ATP forming (rxn08137_c0), EC 3.6.1.61
   H2O + Bis(5'-adenosyl) pentaphosphate <=> ATP + ADP  (cytosol_0)
   Genes: Aliivibrio_sp._A2_bc49__testmultiplegenomes.RAST.CDS.2141

189. 8-methyl-3-hydroxy-decanoyl-ACP hydro-lyase (rxn05369_c0), EC 4.2.1.0
   8-methyl-3-hydroxy-decanoyl-ACP <=> H2O + 8-methyl-trans-dec-2-enoyl-ACP  (cytosol_0)
   Genes: Aliivibrio_sp._A2_bc49__testmultiplegenomes.RAST.CDS.1049

190. Methyltransferase (rxn11944_c0), EC 2.1.1.-
   S-Adenosyl-L-methionine + Tetrahydropteroyltri-L-glutamate => S-Adenosyl-homocysteine + H+ + 5-Methyltetrahydropteroyltri-L-glutamate  (cytosol_0)
   Genes: Aliivibrio_sp._A2_bc49__testmultiplegenomes.RAST.CDS.544

191. diacylglycerol kinase (n-C14:1) (rxn08296_c0), EC 2.7.1.107
   ATP + 1,2-Diacyl-sn-glycerol ditetradec-7-enoyl => ADP + 1,2-ditetradec-7-enoyl-sn-glycerol 3-phosphate  (cytosol_0)
   Genes: Aliivibrio_sp._A2_bc49__testmultiplegenomes.RAST.CDS.2000

192. CDP-diacylglycerol synthetase (n-C14:1) (rxn08308_c0), EC 2.7.7.41
   CTP + 1,2-ditetradec-7-enoyl-sn-glycerol 3-phosphate => PPi + H+ + CDP-1,2-ditetradec-7-enoylglycerol  (cytosol_0)
   Genes: Aliivibrio_sp._A2_bc49__testmultiplegenomes.RAST.CDS.294

193. anteisoheptadecanoyl-Diacylglycerol kinase (rxn10254_c0), EC 2.7.1.107
   ATP + 1,2-Dianteisoheptadecanoyl-sn-glycerol <=> ADP + 1,2-dianteisoheptadecanoyl-sn-glycerol 3-phosphate  (cytosol_0)
   Genes: Aliivibrio_sp._A2_bc49__testmultiplegenomes.RAST.CDS.2000

194. anteisoheptadecanoyl-phosphatidate cytidylyltransferase (rxn10221_c0), EC 2.7.7.41
   CTP + 1,2-dianteisoheptadecanoyl-sn-glycerol 3-phosphate => PPi + H+ + CDP-1,2-dianteisoheptadecanoylglycerol  (cytosol_0)
   Genes: Aliivibrio_sp._A2_bc49__testmultiplegenomes.RAST.CDS.294

195. 5-methyl-3-hydroxy-hexanoyl-ACP hydro-lyase (rxn05386_c0), EC 4.2.1.0
   5-methyl-3-hydroxy-hexanoyl-ACP <=> H2O + 5-methyl-trans-hex-2-enoyl-ACP  (cytosol_0)
   Genes: Aliivibrio_sp._A2_bc49__testmultiplegenomes.RAST.CDS.300 or Aliivibrio_sp._A2_bc49__testmultiplegenomes.RAST.CDS.1049

196. 7-methyl-3-hydroxy-octanoyl-ACP hydro-lyase (rxn05390_c0), EC 4.2.1.0
   7-methyl-3-hydroxy-octanoyl-ACP <=> H2O + 7-methyl-trans-oct-2-enoyl-ACP  (cytosol_0)
   Genes: Aliivibrio_sp._A2_bc49__testmultiplegenomes.RAST.CDS.300 or Aliivibrio_sp._A2_bc49__testmultiplegenomes.RAST.CDS.1049

197. Spermidine acetyltransferase (N8) (rxn09265_c0), EC 2.3.1.57
   Acetyl-CoA + Spermidine => CoA + H+ + N8-Acetylspermidine  (cytosol_0)
   Genes: Aliivibrio_sp._A2_bc49__testmultiplegenomes.RAST.CDS.3215

198. arsenate reductase (rxn08171_c0)
   2 GSH + H+ + Arsenate <=> H2O + Oxidized glutathione + Arsenite  (cytosol_0)
   Genes: Aliivibrio_sp._A2_bc49__testmultiplegenomes.RAST.CDS.694

199. ATP L selenomethione S adenosyltransferase (rxn03264_c0), EC 2.5.1.6
   H2O + ATP + Selenomethionine => Phosphate + PPi + H+ + Se-Adenosylselenomethionine  (cytosol_0)
   Genes: Aliivibrio_sp._A2_bc49__testmultiplegenomes.RAST.CDS.1979

200. NAD kinase (dTTP) (rxn10060_c0), EC 2.7.1.23
   NAD + TTP => NADP + H+ + dTDP  (cytosol_0)
   Genes: Aliivibrio_sp._A2_bc49__testmultiplegenomes.RAST.CDS.250

201. palmitoyl-lipoteichoic acid synthesis (n=24), linked, N-acetylglucosamine substituted (rxn10307_c0), EC 2.7.8.-
   24 UDP-N-acetylglucosamine + Palmitoyllipoteichoic acid (n=24), linked, unsubstituted <=> 24 UDP + Palmitoyllipoteichoic acid (n=24), linked, N-acetyl-D-glucosamine  (cytosol_0)
   Genes: Aliivibrio_sp._A2_bc49__testmultiplegenomes.RAST.CDS.2248 or Aliivibrio_sp._A2_bc49__testmultiplegenomes.RAST.CDS.2249

202. methionyl aminopeptidase (rxn12638_c0)
   H2O + gly-pro-L => Glycine + L-Proline  (cytosol_0)
   Genes: Aliivibrio_sp._A2_bc49__testmultiplegenomes.RAST.CDS.288 or Aliivibrio_sp._A2_bc49__testmultiplegenomes.RAST.CDS.1059 or Aliivibrio_sp._A2_bc49__testmultiplegenomes.RAST.CDS.2005 or Aliivibrio_sp._A2_bc49__testmultiplegenomes.RAST.CDS.1782

203. proline oxidase (rxn13741_c0), EC 1.5.1.2
   L-Proline + Ubiquinone-8 => H+ + 1-Pyrroline-5-carboxylate + Ubiquinol-8  (cytosol_0)
   Genes: Aliivibrio_sp._A2_bc49__testmultiplegenomes.RAST.CDS.3773 or Aliivibrio_sp._A2_bc49__testmultiplegenomes.RAST.CDS.3772

204. FACOAL150(anteiso) (rxn05248_c0), EC 6.2.1.3
   ATP + CoA + fa4 => PPi + AMP + fa4coa  (cytosol_0)
   Genes: Aliivibrio_sp._A2_bc49__testmultiplegenomes.RAST.CDS.12 or Aliivibrio_sp._A2_bc49__testmultiplegenomes.RAST.CDS.563 or Aliivibrio_sp._A2_bc49__testmultiplegenomes.RAST.CDS.21 or Aliivibrio_sp._A2_bc49__testmultiplegenomes.RAST.CDS.1868

205. 3-hydroxyacyl-[acyl-carrier-protein] dehydratase (n-C4:0) (rxn07981_c0), EC 4.2.1.58
   (R)-3-Hydroxyacyl-[acyl-carrier protein] <=> H2O + But-2-enoyl-[acyl-carrier protein]  (cytosol_0)
   Genes: Aliivibrio_sp._A2_bc49__testmultiplegenomes.RAST.CDS.1049

206. isopentadecanoyl-Diacylglycerol kinase (rxn10256_c0), EC 2.7.1.107
   ATP + 1,2-Diisopentadecanoyl-sn-glycerol <=> ADP + 1,2-diisopentadecanoyl-sn-glycerol 3-phosphate  (cytosol_0)
   Genes: Aliivibrio_sp._A2_bc49__testmultiplegenomes.RAST.CDS.2000

207. isopentadecanoyl-phosphatidate cytidylyltransferase (rxn10223_c0), EC 2.7.7.41
   CTP + 1,2-diisopentadecanoyl-sn-glycerol 3-phosphate => PPi + H+ + CDP-1,2-diisopentadecanoylglycerol  (cytosol_0)
   Genes: Aliivibrio_sp._A2_bc49__testmultiplegenomes.RAST.CDS.294

208. anteisopentadecanoyl-lipoteichoic acid synthesis (n=24), linked, N-acetylglucosamine substituted (rxn10314_c0), EC 2.7.8.-
   24 UDP-N-acetylglucosamine + Anteisopentadecanoyllipoteichoic acid (n=24), linked, unsubstituted <=> 24 UDP + Anteisopentadecanoyllipoteichoic acid (n=24), linked, N-acetyl-D-glucosamine  (cytosol_0)
   Genes: Aliivibrio_sp._A2_bc49__testmultiplegenomes.RAST.CDS.2249 or Aliivibrio_sp._A2_bc49__testmultiplegenomes.RAST.CDS.2248

209. diacylglycerol kinase (n-C16:0) (rxn08297_c0), EC 2.7.1.107
   ATP + 1,2-Diacyl-sn-glycerol dihexadecanoyl => ADP + 1,2-dihexadecanoyl-sn-glycerol 3-phosphate  (cytosol_0)
   Genes: Aliivibrio_sp._A2_bc49__testmultiplegenomes.RAST.CDS.2000

210. CDP-diacylglycerol synthetase (n-C16:0) (rxn08309_c0), EC 2.7.7.41
   CTP + 1,2-dihexadecanoyl-sn-glycerol 3-phosphate => PPi + H+ + CDP-1,2-dihexadecanoylglycerol  (cytosol_0)
   Genes: Aliivibrio_sp._A2_bc49__testmultiplegenomes.RAST.CDS.294

211. Undecaprenyl-diphospho-N-acetylmuramoyl-(N-acetylglucosamine)- (rxn03406_c0), EC 6.3.1.2
   ATP + NH3 + Undecaprenyl-diphospho-N-acetylmuramoyl-(N-acetylglucosamine)-L-alanyl-D-glutamyl-L-lysyl-D-alanyl-D-alanine => ADP + Phosphate + H+ + Undecaprenyl-diphospho-N-acetylmuramoyl-(N-acetylglucosamine)-L-alanyl-D-glutaminyl-L-lysyl-D-alanyl-D-alanine  (cytosol_0)
   Genes: Aliivibrio_sp._A2_bc49__testmultiplegenomes.RAST.CDS.2332